Arachidonic acid metabolism - Oratosquilla oratoria (Japanese mantis shrimp)
KEGG pathway oot00590
Organism: Oratosquilla oratoria (Japanese mantis shrimp) (Eukaryotes > Animals > other Arthropods > Crustaceans)
Projected from a reference pathway through KEGG orthologs, so not all of it need apply to this organism.
Only part of this genome's gene assignments is listed here.
Class: Metabolism > Lipid metabolism

## Reactions
- Phosphatidylcholine <=> Arachidonate. Phosphatidylcholine + H2O <=> 1-Acyl-sn-glycero-3-phosphocholine + Arachidonate (R01317, EC 3.1.1.4). Catalysed by calcium-independent phospholipase A2: iPLA2-VIA (143023638), 143040052.
- Arachidonate => Prostaglandin G2. Arachidonate + 2 Oxygen <=> Prostaglandin G2 (R01590, EC 1.14.99.1). Catalysed by prostaglandin-endoperoxide synthase 2: 143036375.
- Prostaglandin G2 => Prostaglandin H2. Prostaglandin H2 + Acceptor + H2O <=> Prostaglandin G2 + Reduced acceptor (R00073, EC 1.14.99.1). Catalysed by prostaglandin-endoperoxide synthase 2: 143036375.
- Prostaglandin E2 => Prostaglandin F2alpha. Prostaglandin F2alpha + NADP+ <=> Prostaglandin E2 + NADPH + H+ (R02581, EC 1.1.1.184, 1.1.1.189). Catalysed by carbonyl reductase 1: 143028179.
- Prostaglandin H2 <=> Prostaglandin D2 (R02266, EC 5.3.99.2). Catalysed by prostaglandin-H2 D-isomerase / glutathione transferase: 143021216.
- Prostaglandin H2 => Prostaglandin F2alpha. Thioredoxin + Prostaglandin H2 <=> Thioredoxin disulfide + Prostaglandin F2alpha (R09506, EC 1.11.1.20). Catalysed by prostamide/prostaglandin F2alpha synthase: 143020899.
- 15(S)-HPETE <=> 15H-11,12-EETA (R07042, EC 1.14.14.1). Catalysed by cytochrome P450 family 2 subfamily C: 143038011; cytochrome P450 family 2 subfamily J: 143029660, 143029663.
- 15H-11,12-EETA => 11,12,15-THETA. 15H-11,12-EETA + H2O <=> 11,12,15-THETA (R07044, EC 1.14.14.1). Catalysed by cytochrome P450 family 2 subfamily J: 143029660, 143029663.
- 15(S)-HPETE <=> 11H-14,15-EETA (R07043, EC 1.14.14.1). Catalysed by cytochrome P450 family 2 subfamily C: 143038011; cytochrome P450 family 2 subfamily J: 143029660, 143029663.
- 11H-14,15-EETA => 11,14,15-THETA. 11H-14,15-EETA + H2O <=> 11,14,15-THETA (R07045, EC 1.14.14.1). Catalysed by cytochrome P450 family 2 subfamily J: 143029660, 143029663.
- Arachidonate => 5(S)-HPETE. Arachidonate + Oxygen <=> 5(S)-HPETE (R01595, EC 1.13.11.34). Catalysed by arachidonate 5-lipoxygenase: 143038426.
- 5(S)-HPETE => Leukotriene A4. 5(S)-HPETE <=> Leukotriene A4 + H2O (R03058, EC 1.13.11.34). Catalysed by arachidonate 5-lipoxygenase: 143038426.
- Arachidonate => 19(S)-HETE. Arachidonate + [Reduced NADPH---hemoprotein reductase] + Oxygen <=> 19(S)-HETE + [Oxidized NADPH---hemoprotein reductase] + H2O (R07046, EC 1.14.14.1). Catalysed by cytochrome P450 family 2 subfamily J: 143029660, 143029663.
- Arachidonate => 14,15-EET. Arachidonate + Oxygen + NADPH + H+ <=> 14,15-EET + NADP+ + H2O (R07048, EC 1.14.14.1). Catalysed by cytochrome P450 family 2 subfamily C: 143038011; cytochrome P450 family 2 subfamily J: 143029660, 143029663.
- Arachidonate => 11,12-EET. Arachidonate + Oxygen + NADPH + H+ <=> 11,12-EET + NADP+ + H2O (R07050, EC 1.14.14.1). Catalysed by cytochrome P450 family 2 subfamily C: 143038011; cytochrome P450 family 2 subfamily J: 143029660, 143029663.
- Arachidonate => 8,9-EET. Arachidonate + Oxygen + NADPH + H+ <=> 8,9-EET + NADP+ + H2O (R07051, EC 1.14.14.1). Catalysed by cytochrome P450 family 2 subfamily C: 143038011; cytochrome P450 family 2 subfamily J: 143029660, 143029663.
- Arachidonate => 5,6-EET. Arachidonate + Oxygen + NADPH + H+ <=> 5,6-EET + NADP+ + H2O (R07052, EC 1.14.14.1). Catalysed by cytochrome P450 family 2 subfamily C: 143038011; cytochrome P450 family 2 subfamily J: 143029660, 143029663.
- Arachidonate => 16(R)-HETE. Arachidonate + Oxygen + NADPH + H+ <=> 16(R)-HETE + NADP+ + H2O (R07054, EC 1.14.14.1). Catalysed by cytochrome P450 family 2 subfamily C: 143038011.
